Organism: Neisseria lactamica. Proteins placed by automatic annotation (unreviewed entries).

Sub-pathway: 7,8-dihydrofolate from 2-amino-4-hydroxy-6-hydroxymethyl-7,8-dihydropteridine diphosphate and 4-aminobenzoate
Step 1 of 2: dihydropteroate synthase (EC 2.5.1.15). Genes: dhpS (NCTC10616_01238, A0A378VKP0)
  (7,8-dihydropterin-6-yl)methyl diphosphate + 4-aminobenzoate = 7,8-dihydropteroate + diphosphate [RHEA:19949]
Step 2 of 2: tetrahydrofolate synthase (EC 6.3.2.17); dihydrofolate synthase (EC 6.3.2.12). Genes: folC (NCTC10616_00345, A0A378VKE1)
  (6S)-5,6,7,8-tetrahydrofolyl-(gamma-L-Glu)(n) + L-glutamate + ATP = (6S)-5,6,7,8-tetrahydrofolyl-(gamma-L-Glu)(n+1) + ADP + phosphate + H(+) [RHEA:10580]
  7,8-dihydropteroate + L-glutamate + ATP = 7,8-dihydrofolate + ADP + phosphate + H(+) [RHEA:23584]
  (6R)-5,10-methylenetetrahydrofolyl-(gamma-L-Glu)(n) + L-glutamate + ATP = (6R)-5,10-methylenetetrahydrofolyl-(gamma-L-Glu)(n+1) + ADP + phosphate + H(+) [RHEA:51912]
  10-formyltetrahydrofolyl-(gamma-L-Glu)(n) + L-glutamate + ATP = 10-formyltetrahydrofolyl-(gamma-L-Glu)(n+1) + ADP + phosphate + H(+) [RHEA:51904]

Sub-pathway: 5,6,7,8-tetrahydrofolate from 7,8-dihydrofolate
Step 1 of 1: dihydrofolate reductase (EC 1.5.1.3). Genes: folA (NCTC10616_01474, A0A1V0DRE3)
  (6S)-5,6,7,8-tetrahydrofolate + NADP(+) = 7,8-dihydrofolate + NADPH + H(+) [RHEA:15009]

Not placed at a step:
Other members. Genes: folK (NCTC10616_00398, A0A1V0DTW2)

Pathway: tetrahydrofolate biosynthesis (cofactor biosynthesis) in Neisseria lactamica.
